A KEGG organism pathway
Organism: Carnobacterium inhibens (Prokaryotes > Bacteria > Bacilli > Carnobacterium)
Derived from the reference map by orthology, which does not show that the pathway is active here.

[Interactions and regulation (reference wiring, genes placed by orthology)]
  Q783_09240 [cheA] activates Q783_09230 [cheY] and Q783_09250 [cheB] by phosphorylation.
  Q783_09250 [cheB] activates and inhibits Q783_09015 [mcp]/Q783_09025 [mcp]/Q783_09265 [mcp] by demethylation.
  Q783_09015 [mcp]/Q783_09025 [mcp]/Q783_09265 [mcp] activates the complex of Q783_09225 [cheW]/Q783_09260 [cheW] + Q783_09240 [cheA].
  Q783_09230 [cheY] acts indirectly on the complex of Q783_09215 [fliN] + Q783_09220 [fliM] + Q783_09135 [fliG].
  Q783_09230 [cheY] dissociates from Q783_09235 [cheC].
  Q783_09235 [cheC] binds Q783_09255 [cheD].
  Q783_09255 [cheD] activates Q783_09015 [mcp]/Q783_09025 [mcp]/Q783_09265 [mcp].
  The complex of Q783_09215 [fliN] + Q783_09220 [fliM] + Q783_09135 [fliG] acts indirectly on the complex of Q783_08790 [motA]/Q783_09090 [motA] + Q783_08785 [motB]/Q783_09085 [motB].
  Q783_09245 [cheR] activates and inhibits Q783_09015 [mcp]/Q783_09025 [mcp]/Q783_09265 [mcp] by methylation.
  Q783_09215 [fliN] inhibits Q783_09230 [cheY] by dephosphorylation.
  D-Ribose activates Q783_06735 [rbsB].

[Genes]
  Q783_09015: methyl-accepting chemotaxis protein [K03406]
  Q783_09025: methyl-accepting chemotaxis protein [K03406]
  Q783_09265: methyl-accepting chemotaxis protein [K03406]
  Q783_06735: D-ribose transporter subunit RbsB [K10439]
  Q783_09240: chemotaxis protein CheA [K03407; EC 2.7.13.3]
  Q783_09225: chemotaxis protein CheW [K03408]
  Q783_09260: chemotaxis protein CheW [K03408]
  Q783_09230: chemotaxis protein CheY [K03413]
  Q783_09235: chemotaxis protein CheC [K03410]
  Q783_09250: chemotaxis protein CheB [K03412; EC 3.1.1.61, 3.5.1.44]
  Q783_09255: chemotaxis protein CheD [K03411; EC 3.5.1.44]
  Q783_09245: chemotaxis protein CheR [K00575; EC 2.1.1.80]
  Q783_09135: flagellar motor switch protein FliG [K02410]
  Q783_09220: flagellar motor switch protein FliM [K02416]
  Q783_09215: flagellar motor switch protein FliY [K02417]
  Q783_08790: flagellar motor protein MotA [K02556]
  Q783_09090: flagellar motor protein MotA [K02556]
  Q783_08785: chemotaxis protein MotB [K02557]
  Q783_09085: chemotaxis protein MotB [K02557]

Name of this pathway: Bacterial chemotaxis - Carnobacterium inhibens
KEGG pathway caw02030
Class: Cellular Processes > Cell motility

Chemotaxis is the process by which cells sense chemical gradients in their environment and then move towards more favorable conditions. In chemotaxis, events at the receptors control autophosphorylation of the CheA histidine kinase, and the phosphohistidine is the substrate for the response regulator CheY, which catalyzes the transfer of the phosphoryl group to a conserved aspartate. The resulting CheY-P can interact with the switch mechanism in the motor. This interaction causes a change in behavior, such as in direction or speed of rotation of flagella.
